Pathway: Taurine and hypotaurine metabolism - Shewanella marisflavi
KEGG pathway smav00430
Organism: Shewanella marisflavi (Prokaryotes > Bacteria > other Gammaproteobacteria > Shewanella)
Derived from the reference map by orthology, which does not show that the pathway is active here.
Class: Metabolism > Metabolism of other amino acids

## Phosphate acetyltransferase-acetate kinase pathway, acetyl-CoA => acetate (module M00579, complete in this genome)
Step 1: Acetyl-CoA <=> Acetyl phosphate. Acetyl-CoA + Orthophosphate <=> CoA + Acetyl phosphate (R00230, EC 2.3.1.8). Catalysed by phosphate acetyltransferase: CFF01_07335.
Step 2: Acetyl phosphate <=> Acetate. ATP + Acetate <=> ADP + Acetyl phosphate (R00315, EC 2.7.2.1). Catalysed by acetate kinase: CFF01_07340.

## Further reactions
  L-Glutamate => 2-Oxoglutarate. L-Glutamate + NAD+ + H2O <=> 2-Oxoglutarate + Ammonia + NADH + H+ (R00243, EC 1.4.1.2). Catalysed by glutamate dehydrogenase: CFF01_10350.
  Taurine => 5-L-Glutamyl-taurine. (5-L-Glutamyl)-peptide + Taurine <=> Peptide + 5-L-Glutamyl-taurine (R01687, EC 2.3.2.2). Catalysed by gamma-glutamyltranspeptidase / glutathione hydrolase: ggt (CFF01_08465).
  L-Alanine <=> Pyruvate. L-Alanine + NAD+ + H2O <=> Pyruvate + Ammonia + NADH + H+ (R00396, EC 1.4.1.1). Catalysed by alanine dehydrogenase: ald (CFF01_09200).

## Modules complete in this genome
  Phosphate acetyltransferase-acetate kinase pathway, acetyl-CoA => acetate (M00579)
